Pyruvate metabolism - Haliaeetus albicilla (white-tailed eagle)
KEGG pathway hald00620
Organism: Haliaeetus albicilla (white-tailed eagle) (Eukaryotes > Animals > Birds > Accipitriformes)
Derived from the reference map by orthology, which does not show that the pathway is active here.
Class: Metabolism > Carbohydrate metabolism

## Pyruvate oxidation, pyruvate => acetyl-CoA (module M00307, complete in this genome)
1) Pyruvate + Thiamin diphosphate => 2-(alpha-Hydroxyethyl)thiamine diphosphate. Pyruvate + Thiamin diphosphate <=> 2-(alpha-Hydroxyethyl)thiamine diphosphate + CO2 (R00014, EC 1.2.4.1). Catalysed by pyruvate dehydrogenase E1 component subunit alpha: PDHA1 (104321387); pyruvate dehydrogenase E1 component subunit beta: PDHB (104318632).
2) 2-(alpha-Hydroxyethyl)thiamine diphosphate + Enzyme N6-(lipoyl)lysine <=> [Dihydrolipoyllysine-residue acetyltransferase] S-acetyldihydrolipoyllysine + Thiamin diphosphate (R03270, EC 1.2.4.1). Catalysed by pyruvate dehydrogenase E1 component subunit alpha: PDHA1; pyruvate dehydrogenase E1 component subunit beta: PDHB.
3) [Dihydrolipoyllysine-residue acetyltransferase] S-acetyldihydrolipoyllysine <=> Acetyl-CoA + Enzyme N6-(dihydrolipoyl)lysine. Acetyl-CoA + Enzyme N6-(dihydrolipoyl)lysine <=> CoA + [Dihydrolipoyllysine-residue acetyltransferase] S-acetyldihydrolipoyllysine (R02569, EC 2.3.1.12). Catalysed by pyruvate dehydrogenase E2 component (dihydrolipoyllysine-residue acetyltransferase): DLAT (104318397).
  Alternative to steps 1-3: Pyruvate => Acetyl-CoA. Pyruvate + CoA + NAD+ <=> Acetyl-CoA + CO2 + NADH + H+ (R00209, EC 1.2.1.104). Catalysed by pyruvate dehydrogenase E1 component subunit alpha: PDHA1; pyruvate dehydrogenase E1 component subunit beta: PDHB; dihydrolipoyl dehydrogenase: DLD (104310938); pyruvate dehydrogenase E2 component (dihydrolipoyllysine-residue acetyltransferase): DLAT.
4) Enzyme N6-(dihydrolipoyl)lysine <=> Enzyme N6-(lipoyl)lysine. Enzyme N6-(dihydrolipoyl)lysine + NAD+ <=> Enzyme N6-(lipoyl)lysine + NADH + H+ (R07618, EC 1.8.1.4). Catalysed by dihydrolipoyl dehydrogenase: DLD.

## Further reactions
  (S)-Malate <=> Pyruvate + CO2. (S)-Malate + NADP+ <=> Pyruvate + CO2 + NADPH + H+ (R00216, EC 1.1.1.40). Catalysed by malate dehydrogenase (oxaloacetate-decarboxylating)(NADP+): ME3 (104318209).
  Oxaloacetate <=> (S)-Malate. (S)-Malate + NAD+ <=> Oxaloacetate + NADH + H+ (R00342, EC 1.1.1.37). Catalysed by malate dehydrogenase: MDH1 (104311560); malate dehydrogenase: MDH2 (104311313).
  Phosphoenolpyruvate => Pyruvate. ATP + Pyruvate <=> ADP + Phosphoenolpyruvate (R00200, EC 2.7.1.40). Catalysed by pyruvate kinase: PKM (104322399).
  Acetyl phosphate => Acetate. Acetyl phosphate + H2O <=> Acetate + Orthophosphate (R00317, EC 3.6.1.7). Catalysed by acylphosphatase: ACYP1 (104313004), ACYP2 (104323549).
  Acetyl-CoA => Acetate. Acetyl-CoA + H2O <=> CoA + Acetate (R00227, EC 3.1.2.1). Catalysed by acetyl-CoA hydrolase: ACOT12 (104312186).
  Acetate <=> Acetyl adenylate. ATP + Acetate <=> Diphosphate + Acetyl adenylate (R00316, EC 6.2.1.1). Catalysed by acetyl-CoA synthetase: 104312730, ACSS1 (104314280), ACSS2 (104314939).
  Acetyl adenylate <=> Acetyl-CoA. Acetyl adenylate + CoA <=> AMP + Acetyl-CoA (R00236, EC 6.2.1.1). Catalysed by acetyl-CoA synthetase: 104312730, ACSS1, ACSS2.
  Acetyl-CoA => Acetoacetyl-CoA. 2 Acetyl-CoA <=> CoA + Acetoacetyl-CoA (R00238, EC 2.3.1.9). Catalysed by acetyl-CoA C-acetyltransferase: ACAT2 (104311399), ACAT1 (104318802).
  (S)-Malate <=> Pyruvate. (S)-Malate + NAD+ <=> Pyruvate + CO2 + NADH + H+ (R00214, EC 1.1.1.38). Catalysed by malate dehydrogenase (oxaloacetate-decarboxylating): ME2 (104316439).
  Acetyl-CoA => Malonyl-CoA. ATP + Acetyl-CoA + HCO3- <=> ADP + Orthophosphate + Malonyl-CoA (R00742, EC 6.4.1.2). Catalysed by acetyl-CoA carboxylase / biotin carboxylase 2: ACACB (104313361); acetyl-CoA carboxylase / biotin carboxylase 1: ACACA (104321480).
  Phosphoenolpyruvate => Pyruvate. Nucleoside triphosphate + Pyruvate <=> NDP + Phosphoenolpyruvate (R02320, EC 2.7.1.40). Catalysed by pyruvate kinase: PKM.
  Oxaloacetate <=> Phosphoenolpyruvate. GTP + Oxaloacetate <=> GDP + Phosphoenolpyruvate + CO2 (R00431, EC 4.1.1.32). Catalysed by phosphoenolpyruvate carboxykinase (GTP): PCK1 (104313114).
  Oxaloacetate <=> Phosphoenolpyruvate. ITP + Oxaloacetate <=> IDP + Phosphoenolpyruvate + CO2 (R00726, EC 4.1.1.32). Catalysed by phosphoenolpyruvate carboxykinase (GTP): PCK1.
  (S)-Malate <=> Fumarate. (S)-Malate <=> Fumarate + H2O (R01082, EC 4.2.1.2). Catalysed by fumarate hydratase, class II: FH (104318473).
  (S)-Lactate <=> Pyruvate. (S)-Lactate + NAD+ <=> Pyruvate + NADH + H+ (R00703, EC 1.1.1.27). Catalysed by L-lactate dehydrogenase: LDHB (104311688), 104311726.
  Ethanol <=> Acetaldehyde. Ethanol + NADP+ <=> Acetaldehyde + NADPH + H+ (R00746, EC 1.1.1.2). Catalysed by alcohol dehydrogenase (NADP+): AKR1A1 (104326019).
  Acetaldehyde <=> Acetate. Acetaldehyde + NAD+ + H2O <=> Acetate + NADH + H+ (R00710, EC 1.2.1.3). Catalysed by aldehyde dehydrogenase (NAD+): ALDH2 (104317070); aldehyde dehydrogenase family 9 member A1: ALDH9A1 (104316564); aldehyde dehydrogenase family 7 member A1: ALDH7A1 (104317702).
  Ethanol <=> Acetaldehyde. Ethanol + NAD+ <=> Acetaldehyde + NADH + H+ (R00754, EC 1.1.1.1). Catalysed by S-(hydroxymethyl)glutathione dehydrogenase / alcohol dehydrogenase: ADH5 (104322151); alcohol dehydrogenase 1/7: 104311110, 104310967.
  (R)-S-Lactoylglutathione => (R)-Lactate. (R)-S-Lactoylglutathione + H2O <=> Glutathione + (R)-Lactate (R01736, EC 3.1.2.6). Catalysed by hydroxyacylglutathione hydrolase: HAGH (104316207).
  (R)-S-Lactoylglutathione <=> Methylglyoxal. (R)-S-Lactoylglutathione <=> Glutathione + Methylglyoxal (R02530, EC 4.4.1.5). Catalysed by lactoylglutathione lyase: GLO1 (104312259).

## Modules complete in this genome
  Pyruvate oxidation, pyruvate => acetyl-CoA (M00307)
